Oxidative phosphorylation - Anaerolineaceae bacterium oral taxon 439
KEGG pathway abao00190
Organism: Anaerolineaceae bacterium oral taxon 439 (Prokaryotes > Bacteria > Chloroflexota > unclassified Anaerolineaceae)
The steps and any description are KEGG's general ones. This genome's genes are matched to them by orthology.
Class: Metabolism > Energy metabolism

Reactions:
Succinate + Quinone => Fumarate + Hydroquinone. Quinone + Succinate <=> Hydroquinone + Fumarate (R02164, EC 1.3.5.1). Catalysed by succinate dehydrogenase cytochrome b subunit: BEQ56_06775.
Ubiquinone + NADH + H+ => Ubiquinol + NAD+. Ubiquinone + NADH + H+ + 4 H+ <=> Ubiquinol + NAD+ + 4 H+ (R11945, EC 7.1.1.2). Catalysed by NADH-quinone oxidoreductase subunit E: BEQ56_02670; NADH-quinone oxidoreductase subunit G: BEQ56_02680; NADH-quinone oxidoreductase subunit N: BEQ56_05290.

Other genes on the map:
BEQ56_09600: F0F1 ATP synthase subunit alpha [K02111; EC 7.1.2.2, 7.2.2.1]
BEQ56_07490: F0F1 ATP synthase subunit alpha [K02111; EC 7.1.2.2, 7.2.2.1]
BEQ56_09570: F0F1 ATP synthase subunit beta [K02112; EC 7.1.2.2, 7.2.2.1]
BEQ56_07500: F0F1 ATP synthase subunit beta [K02112; EC 7.1.2.2, 7.2.2.1]
BEQ56_09610: hypothetical protein [K02115]
BEQ56_07495: ATP synthase F1 subunit gamma [K02115]
BEQ56_07505: ATP synthase F1 subunit epsilon [K02114]
BEQ56_09585: ATP synthase F0 subunit A [K02108]
BEQ56_04110: hypothetical protein [K02108]
BEQ56_04120: ATP synthase F0 subunit B [K02109]
BEQ56_09590: ATP synthase F0 subunit C [K02110]
BEQ56_04115: ATP synthase F0 subunit C [K02110]
BEQ56_07060: RNA degradosome polyphosphate kinase [K00937; EC 2.7.4.1]
BEQ56_02260: polyphosphate kinase 2 [K22468; EC 2.7.4.34]
